Pathway: Chloroalkane and chloroalkene degradation - Acinetobacter cumulans
KEGG pathway acum00625
Organism: Acinetobacter cumulans (Prokaryotes > Bacteria > other Gammaproteobacteria > Acinetobacter)
Derived from the reference map by orthology, which does not show that the pathway is active here.
Class: Metabolism > Xenobiotics biodegradation and metabolism

Reactions:
- trans-3-Chloro-2-propene-1-ol => trans-3-Chloroallyl aldehyde. trans-3-Chloro-2-propene-1-ol + NAD+ <=> trans-3-Chloroallyl aldehyde + NADH + H+ (R05233, EC 1.1.1.1). Catalysed by S-(hydroxymethyl)glutathione dehydrogenase / alcohol dehydrogenase: C9E88_012610; alcohol dehydrogenase: C9E88_003610.
- cis-3-Chloro-2-propene-1-ol => cis-3-Chloroallyl aldehyde. cis-3-Chloro-2-propene-1-ol + NAD+ <=> cis-3-Chloroallyl aldehyde + NADH + H+ (R05234, EC 1.1.1.1). Catalysed by S-(hydroxymethyl)glutathione dehydrogenase / alcohol dehydrogenase: C9E88_012610; alcohol dehydrogenase: C9E88_003610.
